A KEGG organism pathway
Organism: Halothiobacillus neapolitanus (Prokaryotes > Bacteria > other Gammaproteobacteria > Halothiobacillus)
Projected from a reference pathway through KEGG orthologs, so not all of it need apply to this organism.

[Reactions]
  2-Hydroxymuconate <=> gamma-Oxalocrotonate (R03966, EC 5.3.2.6). Catalysed by 4-oxalocrotonate tautomerase: Hneap_1991.
  2-Carboxy-2,5-dihydro-5-oxofuran-2-acetate <=> 2-Oxo-2,3-dihydrofuran-5-acetate. 2-Carboxy-2,5-dihydro-5-oxofuran-2-acetate <=> 2-Oxo-2,3-dihydrofuran-5-acetate + CO2 (R03470, EC 4.1.1.44). Catalysed by 4-carboxymuconolactone decarboxylase: Hneap_1703.

Name of this pathway: Benzoate degradation - Halothiobacillus neapolitanus
KEGG pathway hna00362
Class: Metabolism > Xenobiotics biodegradation and metabolism
